Organism: Prasinoderma coloniale
Source: MapMan bin assignment (PLAZA 5.0)

Genes assigned to this bin (5):
PRCOL_00005661, PRCOL_00003300, PRCOL_00004924, PRCOL_00006352, PRCOL_00001475

MapMan bin: Solute transport > carrier-mediated transport > MFS superfamily > phosphate transporter (PHT4)
Identifier: 24.2.2.7
Parent bin: Solute transport > carrier-mediated transport > MFS superfamily
